EMBL GEMs Loktanella hongkongensis DSM 17492: Inorganic Ion Transport and Metabolism
Organism: Loktanella hongkongensis DSM 17492
49 reactions and 34 genes.
The model file names no subsystems; reactions are grouped by the subsystem or pathway that their identifiers have in BiGG, VMH, KEGG or MetaCyc, so a group may be only a fragment of its pathway.

- Calcium [cytosol] + Sodium [periplasm] <=> Sodium [cytosol] + Calcium [periplasm]. Calcium / sodium antiporter (1:1), encoded by WP_017927880.1 or WP_017928958.1.
- H+ [cytosol] + 2 Chloride [periplasm] => 2 Chloride [cytosol] + H+ [periplasm]. Chloride transport out via proton antiport (2:1) (periplasm), no gene assigned.
- 4 Cu+ + 4 H+ + O2 => 4 Cu2+ + 2 H2O in the periplasm. Cuprous Oxidase (Cu+1) (EC 1.16.3), encoded by WP_017927532.1.
- Cu2+ [periplasm] => Cu2+ [cytosol]. Copper transport in via permease (no H+), encoded by WP_017927559.1.
- ATP [cytosol] + Cu2+ [cytosol] + H2O [cytosol] => ADP [cytosol] + H+ [cytosol] + Phosphate [cytosol] + Cu2+ [periplasm]. Copper (Cu+2) ABC transporter (periplasm) (EC 3.6.3.4), encoded by WP_017927525.1 or WP_081610544.1.
- Reduced FMN + Isethionic acid + O2 => FMN + Glycolaldehyde + H+ + H2O + Sulfite in the cytosol. FMNH2-dependent monooxygenase (EC 1.14.14.5), encoded by WP_017928961.1.
- Reduced FMN + Methanesulfonate + O2 => Formaldehyde + FMN + H+ + H2O + Sulfite in the cytosol. FMNH2-dependent monooxygenase (methanesulfonate) (EC 1.14.14.5), encoded by WP_017928961.1.
- Ethanesulfonate + Reduced FMN + O2 => Acetaldehyde + FMN + H+ + H2O + Sulfite in the cytosol. FMNH2-dependent monooxygenase (ethanesulfonate), encoded by WP_017928961.1.
- Butanesulfonate + Reduced FMN + O2 => Butanal + FMN + H+ + H2O + Sulfite in the cytosol. FMNH2-dependent monooxygenase (butanesulfonate) (EC 1.14.14.5), encoded by WP_017928961.1.
- Reduced FMN + O2 + Sulfoacetate => FMN + Glyoxylate + H+ + H2O + Sulfite in the cytosol. FMNH2-dependent monooxygenase (sulfoacetate), encoded by WP_017928961.1.
- ATP [cytosol] + H2O [cytosol] + Fe-enterobactin [periplasm] => ADP [cytosol] + Fe-enterobactin [cytosol] + H+ [cytosol] + Phosphate [cytosol]. Fe-enterobactin transport via ABC system (periplasm) (EC 3.6.3.34), no gene assigned.
- FADH2 + 2 Fe-enterobactin => 2 Enterochelin + FAD + 2 Fe2+ + 2 H+ in the cytosol. Fe-enterobactin reduction (Fe(III)-unloading), no gene assigned.
- Fe2+ [cytosol] + H+ [periplasm] => H+ [cytosol] + Fe2+ [periplasm]. Iron (Fe+2) transport out via proton antiport (periplasm), encoded by WP_017929293.1.
- ATP [cytosol] + H2O [cytosol] + Fe2+ [periplasm] => ADP [cytosol] + Fe2+ [cytosol] + H+ [cytosol] + Phosphate [cytosol]. Iron (II) transport via ABC system (periplasm), encoded by WP_017928735.1 or WP_017929521.1.
- Fe2+ [periplasm] => Fe2+ [cytosol]. Iron (+2) transport in via permease (no H+), encoded by WP_017927559.1.
- 4 Fe2+ + 4 H+ + O2 => 4 Fe3+ + 2 H2O in the periplasm. Ferroxidase (EC 1.16.3.1), encoded by WP_017927532.1.
- ATP [cytosol] + H2O [cytosol] + Fe3+ [periplasm] => ADP [cytosol] + Fe3+ [cytosol] + H+ [cytosol] + Phosphate [cytosol]. Iron (III) transport via ABC system (periplasm to cytoplasm) (EC 3.6.3.30), encoded by WP_017927404.1 and WP_017929397.1 and WP_026147348.1.
- Enterochelin [periplasm] + H+ [periplasm] => H+ [cytosol] + Enterochelin [extracellular space]. Enterochelin transport (secretion periplasm), encoded by WP_017927279.1.
- ATP [cytosol] + H2O [cytosol] + Hg2+ [cytosol] => ADP [cytosol] + H+ [cytosol] + Phosphate [cytosol] + Hg2+ [periplasm]. Mercury (Hg+2) ABC transporter (periplasm), encoded by WP_081610544.1.
- Hg2+ [cytosol] + H+ [periplasm] => H+ [cytosol] + Hg2+ [periplasm]. Mercury (Hg+2) transport out via proton antiport (periplasm), encoded by WP_017929293.1.
- Magnesium [periplasm] => Magnesium [cytosol]. Magnesium (+2) transport in via diffusion, encoded by WP_017927438.1.
- ATP [cytosol] + H2O [cytosol] + Magnesium [periplasm] => ADP [cytosol] + H+ [cytosol] + Magnesium [cytosol] + Phosphate [cytosol]. Magnesium (Mg+2) ABC transporter (ubtake, periplasm) (EC 3.6.3.2), encoded by WP_017927156.1 or WP_081610612.1.
- ATP [cytosol] + H2O [cytosol] + Molybdate [periplasm] => ADP [cytosol] + H+ [cytosol] + Molybdate [cytosol] + Phosphate [cytosol]. Molybdate transport via ABC system (periplasm) (EC 3.6.3.29), encoded by WP_017927269.1 and WP_017927270.1 and WP_017927271.1.
- Sodium [cytosol] + H+ [periplasm] => H+ [cytosol] + Sodium [periplasm]. Sodium transport out via proton antiport (cytoplasm to periplasm), encoded by WP_017929372.1 or WP_017929414.1.
- Ammonium [periplasm] <=> Ammonium [cytosol]. Ammonia reversible transport (periplasm), spontaneous (no gene).
- H+ [periplasm] + Nitrite [periplasm] <=> H+ [cytosol] + Nitrite [cytosol]. Nitrite transport in via proton symport, reversible (periplasm), encoded by WP_017927700.1.
- O2 [periplasm] <=> O2 [cytosol]. O2 transport via diffusion (periplasm), spontaneous (no gene).
- ATP [cytosol] + H2O [cytosol] + Salmochelin-S4-Fe-III [periplasm] => ADP [cytosol] + H+ [cytosol] + Phosphate [cytosol] + Salmochelin-S4-Fe-III [cytosol]. Salmochelin S4 Fe III transport via ABC system periplasm, no gene assigned.
- FADH2 + 2 Salmochelin-S4-Fe-III => FAD + 2 Fe2+ + 2 H+ + 2 Salmochelin-S4 in the cytosol. Salmochelin S4 Fe III reduction Fe III unloading, no gene assigned.
- H+ [periplasm] + Salmochelin-S4 [periplasm] => H+ [cytosol] + Salmochelin-S4 [extracellular space]. Salmochelin S4 transport secretion periplasm, no gene assigned.
- ATP [cytosol] + H2O [cytosol] + Sulfate [periplasm] => ADP [cytosol] + H+ [cytosol] + Phosphate [cytosol] + Sulfate [cytosol]. Sulfate transport via ABC system (periplasm) (EC 3.6.3.25), encoded by WP_017927269.1 and WP_017927270.1 and WP_017927271.1.
- ATP [cytosol] + Cadmium [cytosol] + H2O [cytosol] => ADP [cytosol] + H+ [cytosol] + Phosphate [cytosol] + Cadmium [periplasm]. Cadmium (Cd+2) ABC transporter (periplasm) (EC 3.6.3.46), encoded by WP_081610544.1.
- Cadmium [periplasm] => Cadmium [cytosol]. Cadmium (+2) transport in via permease (no H+), encoded by WP_017927559.1.
- Cadmium [cytosol] + H+ [periplasm] => H+ [cytosol] + Cadmium [periplasm]. Cadmium (Cd+2) transport out via proton antiport (periplasm), encoded by WP_017927635.1 or WP_017929293.1.
- ATP [cytosol] + Co2+ [cytosol] + H2O [cytosol] => ADP [cytosol] + H+ [cytosol] + Phosphate [cytosol] + Co2+ [periplasm]. Cobalt (Co+2) ABC transporter (periplasm), encoded by WP_081610544.1.
- Co2+ [periplasm] => Co2+ [cytosol]. Cobalt transport in via permease (no H+), encoded by WP_017927438.1 or WP_017927559.1.
- Co2+ [cytosol] + H+ [periplasm] => H+ [cytosol] + Co2+ [periplasm]. Cobalt (Co+2) transport out via proton antiport (periplasm), encoded by WP_017927635.1 or WP_017929293.1.
- H+ [periplasm] + Potassium [periplasm] => H+ [cytosol] + Potassium [cytosol]. Potassium transport in via proton symport (periplasm), encoded by WP_017928542.1 or (WP_017927161.1 and WP_017928542.1).
- Potassium [cytosol] + H+ [periplasm] => H+ [cytosol] + Potassium [periplasm]. Potassium transport out via proton antiport (periplasm), encoded by WP_017927075.1.
- Mn2+ [cytosol] + H+ [periplasm] => H+ [cytosol] + Mn2+ [periplasm]. Manganese (Mn+2) transport out via proton antiport (periplasm), encoded by WP_017927635.1 or WP_017929293.1.
- Mn2+ [periplasm] => Mn2+ [cytosol]. Manganese transport in via permease (no H+), encoded by WP_017927559.1.
- ATP [cytosol] + H2O [cytosol] + Mn2+ [periplasm] => ADP [cytosol] + H+ [cytosol] + Mn2+ [cytosol] + Phosphate [cytosol]. Manganese Mn2 transport via ABC system periplasm (EC 3.6.3.35), encoded by WP_017928199.1 and WP_017928200.1 and WP_017928201.1 and WP_017928202.1.
- ATP [cytosol] + H2O [cytosol] + Nickel [cytosol] => ADP [cytosol] + H+ [cytosol] + Phosphate [cytosol] + Nickel [periplasm]. Nickle (Ni+2) ABC transporter (periplasm) (EC 3.6.3.24), encoded by WP_081610544.1.
- Nickel [periplasm] => Nickel [cytosol]. Nickel (+2) transport in via permease (no H+), encoded by WP_017927438.1.
- Nickel [cytosol] + H+ [periplasm] => H+ [cytosol] + Nickel [periplasm]. Nickle (Ni+2) transport out via proton antiport (periplasm), encoded by WP_017927635.1 or WP_017929293.1.
- ATP [cytosol] + H2O [cytosol] + Zinc [cytosol] => ADP [cytosol] + H+ [cytosol] + Phosphate [cytosol] + Zinc [periplasm]. Zinc (Zn+2) ABC transporter, efflux (periplasm) (EC 3.6.3.5), encoded by WP_081610544.1.
- Zinc [periplasm] => Zinc [cytosol]. Zinc transport in via permease (no H+), encoded by WP_017927559.1.
- Zinc [cytosol] + H+ [periplasm] => H+ [cytosol] + Zinc [periplasm]. Zinc (Zn+2) transport out via proton antiport (periplasm), encoded by WP_017927635.1 or WP_017929293.1.
- ATP [cytosol] + H2O [cytosol] + Zinc [periplasm] => ADP [cytosol] + H+ [cytosol] + Phosphate [cytosol] + Zinc [cytosol]. Zinc (Zn+2) transport via ABC system (periplasm) (EC 3.6.3.5), encoded by WP_017928852.1 and WP_017928854.1 and WP_026147527.1.

Genes: WP_017927880.1, WP_017928958.1, WP_081610544.1, WP_017927635.1, WP_017929293.1, WP_017927559.1, WP_017927438.1, WP_017927532.1, WP_017927525.1, WP_017928961.1, WP_017928735.1, WP_017929521.1, WP_017927404.1, WP_017929397.1, WP_026147348.1, WP_017927279.1, WP_017928542.1, WP_017927161.1, WP_017927075.1, WP_017927156.1, WP_081610612.1, WP_017928199.1, WP_017928200.1, WP_017928201.1, WP_017928202.1, WP_017927269.1, WP_017927270.1, WP_017927271.1, WP_017929372.1, WP_017929414.1, WP_017927700.1, WP_017928852.1, WP_017928854.1, WP_026147527.1